Pathway: Butanoate metabolism - Thalassospira marina
KEGG pathway thac00650
Organism: Thalassospira marina (Prokaryotes > Bacteria > Alphaproteobacteria > Thalassospira)
The steps and any description are KEGG's general ones. This genome's genes are matched to them by orthology.
Class: Metabolism > Carbohydrate metabolism

[GABA (gamma-Aminobutyrate) shunt (module M00027, partly present)]
(1) L-Glutamate => 4-Aminobutanoate. Reaction R00261. No gene is listed for this step.
(2) 4-Aminobutanoate <=> Succinate semialdehyde. 4-Aminobutanoate + Pyruvate <=> Succinate semialdehyde + L-Alanine (R10178, EC 2.6.1.96). Catalysed by 4-aminobutyrate---pyruvate transaminase: CSC3H3_06585.
(3) Succinate semialdehyde => Succinate. Succinate semialdehyde + NAD+ + H2O <=> Succinate + NADH + H+ (R00713, EC 1.2.1.16). Catalysed by succinate-semialdehyde dehydrogenase / glutarate-semialdehyde dehydrogenase: gabD (CSC3H3_05505), gabD (CSC3H3_22425). Alternatively: Succinate semialdehyde + NADP+ + H2O <=> Succinate + NADPH + H+ (R00714, EC 1.2.1.16, 1.2.1.79). Catalysed by succinate-semialdehyde dehydrogenase / glutarate-semialdehyde dehydrogenase: gabD.

[Ketone body biosynthesis, acetyl-CoA => acetoacetate/3-hydroxybutyrate/acetone (module M00088, partly present)]
(1) Acetyl-CoA <=> Acetoacetyl-CoA. 2 Acetyl-CoA <=> CoA + Acetoacetyl-CoA (R00238, EC 2.3.1.9). Catalysed by acetyl-CoA C-acetyltransferase: CSC3H3_00950, CSC3H3_17740.
(2) Acetoacetyl-CoA + Acetyl-CoA => (S)-3-Hydroxy-3-methylglutaryl-CoA. Reaction R01978. No gene is listed for this step.
(3) (S)-3-Hydroxy-3-methylglutaryl-CoA => Acetoacetate + Acetyl-CoA. (S)-3-Hydroxy-3-methylglutaryl-CoA <=> Acetyl-CoA + Acetoacetate (R01360, EC 4.1.3.4). Catalysed by hydroxymethylglutaryl-CoA lyase: CSC3H3_04340, CSC3H3_11720.
(4) Acetoacetate <=> (R)-3-Hydroxybutanoate. (R)-3-Hydroxybutanoate + NAD+ <=> Acetoacetate + NADH + H+ (R01361, EC 1.1.1.30). Catalysed by 3-hydroxybutyrate dehydrogenase: CSC3H3_17345.
(5) From the product of step 3: Acetoacetate => Acetone. Reaction R01366. No gene is listed for this step.

[Further reactions]
- Acetoacetate => Acetoacetyl-CoA. ATP + Acetoacetate + CoA <=> AMP + Diphosphate + Acetoacetyl-CoA (R01357, EC 6.2.1.16). Catalysed by acetoacetyl-CoA synthetase: CSC3H3_08880.
- Succinate <=> Fumarate. Quinone + Succinate <=> Hydroquinone + Fumarate (R02164, EC 1.3.5.1). Catalysed by succinate dehydrogenase flavoprotein subunit: CSC3H3_17615; succinate dehydrogenase iron-sulfur subunit: CSC3H3_17610; succinate dehydrogenase cytochrome b subunit: sdhC (CSC3H3_17625); succinate dehydrogenase membrane anchor subunit: sdhD (CSC3H3_17620).
- (R)-Malate <=> Pyruvate. (R)-Malate + NAD+ <=> Pyruvate + CO2 + NADH + H+ (R00215, EC 1.1.1.83). Catalysed by tartrate dehydrogenase/decarboxylase / D-malate dehydrogenase: CSC3H3_02650, CSC3H3_02660.
- Pyruvate => (S)-2-Acetolactate. (S)-2-Acetolactate + CO2 <=> 2 Pyruvate (R00226, EC 2.2.1.6). Catalysed by acetolactate synthase I/II/III large subunit: CSC3H3_00025, CSC3H3_12565, CSC3H3_13915, CSC3H3_18950, CSC3H3_22890; acetolactate synthase I/III small subunit: CSC3H3_13920.
- Diacetyl => (S)-Acetoin. Diacetyl + NADH + H+ <=> (S)-Acetoin + NAD+ (R09078, EC 1.1.1.304). Catalysed by meso-butanediol dehydrogenase / (S,S)-butanediol dehydrogenase / diacetyl reductase: CSC3H3_14220.
- (S)-Acetoin <=> (S,S)-Butane-2,3-diol. (S,S)-Butane-2,3-diol + NAD+ <=> (S)-Acetoin + NADH + H+ (R03707, EC 1.1.1.76). Catalysed by meso-butanediol dehydrogenase / (S,S)-butanediol dehydrogenase / diacetyl reductase: CSC3H3_14220.
- Butanoyl-CoA => Crotonoyl-CoA. Butanoyl-CoA + FAD <=> FADH2 + Crotonoyl-CoA (R01175, EC 1.3.8.1). Catalysed by butyryl-CoA dehydrogenase: CSC3H3_17730.
- Crotonoyl-CoA <=> (S)-3-Hydroxybutanoyl-CoA. (S)-3-Hydroxybutanoyl-CoA <=> Crotonoyl-CoA + H2O (R03026, EC 4.2.1.150, 4.2.1.17). Catalysed by enoyl-CoA hydratase: CSC3H3_20495; short-chain-enoyl-CoA hydratase: CSC3H3_06620.
- (S)-3-Hydroxybutanoyl-CoA <=> Acetoacetyl-CoA. (S)-3-Hydroxybutanoyl-CoA + NAD+ <=> Acetoacetyl-CoA + NADH + H+ (R01975, EC 1.1.1.35). Catalysed by 3-hydroxyacyl-CoA dehydrogenase: CSC3H3_18535, CSC3H3_21270.
- (S)-3-Hydroxybutanoyl-CoA <=> Acetoacetyl-CoA. (S)-3-Hydroxybutanoyl-CoA + NADP+ <=> Acetoacetyl-CoA + NADPH + H+ (R01976, EC 1.1.1.157). Catalysed by 3-hydroxybutyryl-CoA dehydrogenase: CSC3H3_16755.
- (R)-3-Hydroxybutanoyl-CoA <=> Acetoacetyl-CoA. (R)-3-Hydroxybutanoyl-CoA + NADP+ <=> Acetoacetyl-CoA + NADPH + H+ (R01977, EC 1.1.1.36). Catalysed by acetoacetyl-CoA reductase: CSC3H3_00955.
- (R)-3-Hydroxybutanoyl-CoA <=> Crotonoyl-CoA. (R)-3-Hydroxybutanoyl-CoA <=> Crotonoyl-CoA + H2O (R03027, EC 4.2.1.55). Catalysed by 3-hydroxybutyryl-CoA dehydratase: CSC3H3_15955.
- (R)-3-Hydroxybutanoyl-CoA <=> Poly-beta-hydroxybutyrate. n (R)-3-Hydroxybutanoyl-CoA <=> Poly-beta-hydroxybutyrate + n CoA (R04254, EC 2.3.1.304). Catalysed by poly[(R)-3-hydroxyalkanoate] polymerase subunit PhaC: CSC3H3_00925, CSC3H3_07650.
- Poly-beta-hydroxybutyrate <=> (R)-3-((R)-3-Hydroxybutanoyloxy)butanoate. Poly-beta-hydroxybutyrate + H2O <=> Poly[(R)-3-hydroxybutanoate]x + (R)-3-((R)-3-Hydroxybutanoyloxy)butanoate (R05118, EC 3.1.1.75). Catalysed by poly(3-hydroxybutyrate) depolymerase: CSC3H3_05530.
- Maleic acid <=> Fumarate (R01087, EC 5.2.1.1). Catalysed by maleate isomerase: CSC3H3_02860.
- Succinyl-CoA <=> Succinate. Succinyl-CoA + Acetate <=> Acetyl-CoA + Succinate (R10343, EC 2.8.3.18). Catalysed by succinyl-CoA:acetate CoA-transferase: CSC3H3_06490.
- meso-2,3-Butanediol <=> (R)-Acetoin. meso-2,3-Butanediol + NAD+ <=> (R)-Acetoin + NADH + H+ (R10505, EC 1.1.1.-). Catalysed by meso-butanediol dehydrogenase / (S,S)-butanediol dehydrogenase / diacetyl reductase: CSC3H3_14220.

[Other genes on the map]
- CSC3H3_10820: 3-oxoadipate--succinyl-CoA transferase subunit
- CSC3H3_10815: 3-oxoadipate--succinyl-CoA transferase subunit
